Glycolysis in Abyssibacter profundi

Class: Carbohydrate degradation. Proteins placed by automatic annotation (unreviewed entries).

Sub-pathway: D-glyceraldehyde 3-phosphate and glycerone phosphate from D-glucose
Step 2 of 4: glucose-6-phosphate isomerase (EC 5.3.1.9). Genes: pgi (DEH80_04240, A0A363UNX7)
  alpha-D-glucose 6-phosphate = beta-D-fructose 6-phosphate [RHEA:11816]
Step 3 of 4: diphosphate--fructose-6-phosphate 1-phosphotransferase (EC 2.7.1.90). Genes: pfp (DEH80_06715, A0A363UM71)
  beta-D-fructose 6-phosphate + diphosphate = beta-D-fructose 1,6-bisphosphate + phosphate + H(+) [RHEA:13613]
Step 4 of 4: fructose-bisphosphate aldolase (EC 4.1.2.13). Genes: DEH80_15995 (A0A383XQ17)
  beta-D-fructose 1,6-bisphosphate = D-glyceraldehyde 3-phosphate + dihydroxyacetone phosphate [RHEA:14729]

Sub-pathway: D-glyceraldehyde 3-phosphate from glycerone phosphate
Step 1 of 1: triose-phosphate isomerase (EC 5.3.1.1). Genes: tpiA (DEH80_05665, A0A363UNA6)
  D-glyceraldehyde 3-phosphate = dihydroxyacetone phosphate [RHEA:18585]

Sub-pathway: pyruvate from D-glyceraldehyde 3-phosphate
Step 2 of 5: phosphoglycerate kinase (EC 2.7.2.3). Genes: pgk (DEH80_08840, A0A363UKI0)
  (2R)-3-phosphoglycerate + ATP = (2R)-3-phospho-glyceroyl phosphate + ADP [RHEA:14801]
Step 3 of 5: phosphoglycerate mutase (2,3-diphosphoglycerate-dependent) (EC 5.4.2.11); phosphoglycerate mutase (2,3-diphosphoglycerate-independent) (EC 5.4.2.12). Genes: gpmA (DEH80_16775, A0A383XPK9)
  (2R)-2-phosphoglycerate = (2R)-3-phosphoglycerate [RHEA:15901]
Step 4 of 5: phosphopyruvate hydratase (EC 4.2.1.11). Genes: eno (DEH80_02470, A0A363UPM6)
  (2R)-2-phosphoglycerate = phosphoenolpyruvate + H2O [RHEA:10164]
Step 5 of 5: pyruvate kinase (EC 2.7.1.40). Genes: pyk (DEH80_14150, A0A383XRA9)
  pyruvate + ATP = phosphoenolpyruvate + ADP + H(+) [RHEA:18157]
